CTP biosynthesis via de novo pathway in Golovinomyces cichoracearum

Class: Pyrimidine metabolism. Proteins placed by automatic annotation (unreviewed entries).

Sub-pathway: CTP from UDP
Step 2 of 2: CTP synthase (glutamine hydrolyzing) (EC 6.3.4.2). Genes: GcM3_053026 (A0A420H9Q7)
  UTP + L-glutamine + ATP + H2O = CTP + L-glutamate + ADP + phosphate + 2 H(+) [RHEA:26426]
